One subsystem of 2792977.4 (emmamglass/bacterialvaginosis_interactions), a genome-scale metabolic model of Gardnerella piotii: 64 reactions.
The model file names no subsystems; reactions are grouped by the subsystem or pathway that their identifiers have in BiGG, VMH, KEGG or MetaCyc, so a group may be only a fragment of its pathway.

1. sulfate transport exchange via proton symport
   H+ [extracellular] + Sulfite [extracellular] ⇌ H+ [cytosol] + Sulfite [cytosol]

2. TRANS-RXN0-480.cp
   Selenocysteine [extracellular] ⇌ Selenocysteine [cytosol]

3. Trans-Rxnavi-26433.Ce.Brachyexp.Cpd0-1133_Cpd0-1133
   Celloheptaose [extracellular] ⇌ Celloheptaose [cytosol]

4. UDP-N-acetyl-D-glucosamine transport via diffusion (extracellular to periplasm)
   UDP-N-acetylglucosamine [extracellular] ⇌ UDP-N-acetylglucosamine [cytosol]

5. Fe (III) Reductase (methylmenaquinone 7: 2H per 2 e-)
   2 fe3 [extracellular] + methymenaquinol 7 [extracellular] ⇌ methylmenaquinone 7 [cytosol] + 2 H+ [cytosol] + 2 Fe2+ [cytosol]

6. Tetrathionate Reductase
   Tetrathionate [extracellular] + methymenaquinol 7 [extracellular] ⇌ 2 H2S2O3 [cytosol] + methylmenaquinone 7 [cytosol]

7. Sulfite Reductase (methylmenaquinone)
   Sulfite [extracellular] + 3 methymenaquinol 7 [extracellular] ⇌ 3 H2O [cytosol] + H2S [cytosol] + 3 methylmenaquinone 7 [cytosol]

8. Co(III) Reductase: S. oneidensis
   methymenaquinol 7 [extracellular] + 2 Co3+ [extracellular] ⇌ 2 H+ [cytosol] + 2 Co2+ [cytosol] + methylmenaquinone 7 [cytosol]

9. Rxnbwi-115367.Ce
   Co2+ [extracellular] + H2O [extracellular] + ATP [cytosol] ⇌ ADP [cytosol] + Phosphate [cytosol] + H+ [cytosol] + Co2+ [cytosol]

10. JM_Cre_733
   Oxaloacetate [extracellular] + Citrate [extracellular] + H+ [extracellular] ⇌ Oxaloacetate [cytosol] + H+ [cytosol] + Citrate [cytosol]

11. malate/oxaloacetate shuttle
   L-Malate [extracellular] + Oxaloacetate [extracellular] ⇌ Oxaloacetate [cytosol] + L-Malate [cytosol]

12. TRANS-RXN0-479.cp
   Selenite [extracellular] + H2O [extracellular] + ATP [cytosol] ⇌ ADP [cytosol] + Phosphate [cytosol] + H+ [cytosol] + Selenite [cytosol]

13. fatty acid peroxisomal transport via ABC system
   Tetradecenoyl-CoA [extracellular] + H2O [extracellular] + ATP [cytosol] ⇌ ADP [cytosol] + Phosphate [cytosol] + H+ [cytosol] + Tetradecenoyl-CoA [cytosol]

14. fatty acid peroxisomal transport
   tetracosanoate [extracellular] ⇌ tetracosanoate [cytosol]

15. catechol transport via diffusion (extracellular to periplasm)
   Catechol [extracellular] ⇌ Catechol [cytosol]

16. manganese transport in via proton symport, EC 2.A.55.-.-
   Mn2+ [extracellular] + H+ [extracellular] ⇌ Mn2+ [cytosol] + H+ [cytosol]

17. 5-Methyltetrahydrofolate mitochondrial transport via diffusion
   5-Methyltetrahydrofolate [extracellular] ⇌ 5-Methyltetrahydrofolate [cytosol]

18. Chloride/Proton Antiport
   2 Cl- [extracellular] + H+ [extracellular] ⇌ H+ [cytosol] + 2 Cl- [cytosol]

19. Fructoselysine transport via proton symport (periplasm)
   fructoselysine [extracellular] + H+ [extracellular] ⇌ H+ [cytosol] + fructoselysine [cytosol]

20. D-alanyl-D-alanine (DalaDala) transport via diffusion (extracellular to periplasm)
   Ala-Ala [extracellular] ⇌ Ala-Ala [cytosol]

21. Mitochondrial thiamine pyrophosphate carrier 1
   TPP [extracellular] ⇌ TPP [cytosol]

22. Transport of dethiobiotin, mitochondrial
   Dethiobiotin [extracellular] ⇌ Dethiobiotin [cytosol]

23. Potassium uptake, EC 1.A.1.-.-
   K+ [extracellular] ⇌ K+ [cytosol]

24. -
   Malonyl-CoA [extracellular] ⇌ Malonyl-CoA [cytosol]

25. Dipeptide transport (ala-his)
   L-ala-L-his [extracellular] ⇌ L-ala-L-his [cytosol]

26. LalaDgluMdapDala (pentapeptide) transport via diffusion (extracellular to periplasm)
   L-alanine-D-glutamate-meso-2,6-diaminoheptanedioate-D-alanine [extracellular] ⇌ L-alanine-D-glutamate-meso-2,6-diaminoheptanedioate-D-alanine [cytosol]

27. Dipeptide transport (ala-leu)
   L-ala-L-leu [extracellular] ⇌ L-ala-L-leu [cytosol]

28. 3-Methyl-2-oxopentanoate transport, diffusion, mitochondrial
   3MOP [extracellular] ⇌ 3MOP [cytosol]

29. magnesium transport in/out via permease (no H+), EC 1.A.35.-.-
   Mg [extracellular] ⇌ Mg [cytosol]

30. TRANS-RXN0-478.cp
   Selenate [extracellular] + H2O [extracellular] + ATP [cytosol] ⇌ ADP [cytosol] + Phosphate [cytosol] + H+ [cytosol] + Selenate [cytosol]

31. calcium transport in/out via proton antiporter, EC 2.A.19.-.-
   Ca2+ [extracellular] + H+ [extracellular] ⇌ Ca2+ [cytosol] + H+ [cytosol]

32. Dipeptide transport (ala-gln)
   L-ala-L-gln [extracellular] ⇌ L-ala-L-gln [cytosol]

33. L-Prolinylglycine transport via diffusion (extracellular to periplasm)
   L-Prolinylglycine [extracellular] ⇌ L-Prolinylglycine [cytosol]

34. farnesyl diphosphate transport (mitochondrial)
   Farnesyldiphosphate [extracellular] ⇌ Farnesyldiphosphate [cytosol]

35. Intracellular_FADH2_transport
   FADH2 [extracellular] ⇌ FADH2 [cytosol]

36. Light_rxn_1
   2 NADPH [cytosol] + O2 [cytosol] + 14 H+ [cytosol] → 2 H2O [extracellular] + 2 NADP [cytosol] + 12 H+ [extracellular]

37. all-trans-Octaprenyl diphosphate
   Farnesylfarnesylgeraniol [extracellular] ⇌ Farnesylfarnesylgeraniol [cytosol]

38. dAMP transport via diffusion (extracellular to periplasm)
   dAMP [extracellular] ⇌ dAMP [cytosol]

39. sphinganine 1-phosphate endoplasmic reticular transport
   Sphinganine 1-phosphate [extracellular] ⇌ Sphinganine 1-phosphate [cytosol]

40. Acyl-[acyl-carrier-protein] transporter, mitochondrial
   Acetyl-ACP [extracellular] ⇌ Acetyl-ACP [cytosol]

41. Quinolinate reversible mitochondrial transport
   Quinolinate [extracellular] ⇌ Quinolinate [cytosol]

42. squalene endoplamic reticular transport
   Supraene [extracellular] ⇌ Supraene [cytosol]

43. Acyl-[acyl-carrier-protein] transporter
   hexadecanoyl-acp [extracellular] ⇌ hexadecanoyl-acp [cytosol]

44. 3-methyl-2-oxobutanoate transport, diffusion, mitochondrial
   3-Methyl-2-oxobutanoate [extracellular] ⇌ 3-Methyl-2-oxobutanoate [cytosol]

45. Dipeptide transport (met-ala)
   L-met-L-ala [extracellular] ⇌ L-met-L-ala [cytosol]

46. Cotransport of L-leucine and H+
   2 H+ [extracellular] + 2 L-Leucine [extracellular] ⇌ 2 H+ [cytosol] + 2 L-Leucine [cytosol]

47. L-Lysine Transport Out Via Proton Antiport Reversible
   L-Lysine [extracellular] + H+ [extracellular] ⇌ L-Lysine [cytosol] + H+ [cytosol]

48. aspartate-glutamate peroxisomal shuttle
   L-Glutamate [extracellular] + L-Aspartate [extracellular] ⇌ L-Glutamate [cytosol] + L-Aspartate [cytosol]

49. -
   L-Glutamate [extracellular] + L-Proline [extracellular] ⇌ L-Glutamate [cytosol] + L-Proline [cytosol]

50. Cotransport of L-histidine and H+
   2 H+ [extracellular] + 2 L-Histidine [extracellular] ⇌ 2 H+ [cytosol] + 2 L-Histidine [cytosol]

51. L-isoleucine transport via diffusion (extracellular to periplasm)
   L-Isoleucine [extracellular] ⇌ L-Isoleucine [cytosol]

52. Cotransport of L-phenylalanine and H+
   2 L-Phenylalanine [extracellular] + 2 H+ [extracellular] ⇌ 2 L-Phenylalanine [cytosol] + 2 H+ [cytosol]

53. sodium independent glutamine/arginine exchange
   L-Arginine [extracellular] + L-Glutamine [extracellular] ⇌ L-Arginine [cytosol] + L-Glutamine [cytosol]

54. Cotransport of L-alanine and H+
   2 L-Alanine [extracellular] + 2 H+ [extracellular] ⇌ 2 L-Alanine [cytosol] + 2 H+ [cytosol]

55. Cotransport of L-methionine and H+
   2 L-Methionine [extracellular] + 2 H+ [extracellular] ⇌ 2 L-Methionine [cytosol] + 2 H+ [cytosol]

56. D-Glucose Transport Via Pep:Pyr Pts
   D-Glucose [extracellular] + Phosphoenolpyruvate [cytosol] → Pyruvate [cytosol] + D-glucose-6-phosphate [cytosol]

57. Cotransport of L-cysteine and H+
   2 H+ [extracellular] + 2 L-Cysteine [extracellular] ⇌ 2 H+ [cytosol] + 2 L-Cysteine [cytosol]

58. Cotransport of L-serine and H+
   2 L-Serine [extracellular] + 2 H+ [extracellular] ⇌ 2 L-Serine [cytosol] + 2 H+ [cytosol]

59. tryptophan uptake
   L-Tryptophan [extracellular] ⇌ L-Tryptophan [cytosol]

60. L-threonine  via sodium symport (periplasm)
   L-Threonine [extracellular] + Na+ [extracellular] ⇌ L-Threonine [cytosol] + Na+ [cytosol]

61. Cotransport of L-glycine and H+
   2 Glycine [extracellular] + 2 H+ [extracellular] ⇌ 2 Glycine [cytosol] + 2 H+ [cytosol]

62. Trans-Rxnbwi-115362.Ce.Maizeexp.Val_Val
   L-Valine [extracellular] ⇌ L-Valine [cytosol]

63. Trans-Rxnbwi-115362.Ce.Maizeexp.Asn_Asn
   L-Asparagine [extracellular] ⇌ L-Asparagine [cytosol]

64. ATP phosphohydrolase (polar-amino-acid-importing), EC 3.6.3.21
   H2O [extracellular] + ATP [cytosol] + L-Tyrosine [extracellular] → ADP [cytosol] + Phosphate [cytosol] + H+ [cytosol] + L-Tyrosine [cytosol]

Subsystem: Transport